# Fatty acid degradation - Salmo trutta (river trout)
KEGG pathway stru00071
Organism: Salmo trutta (river trout) (Eukaryotes > Animals > Fishes > other Teleostei)
Genes are placed on KEGG's reference pathway by orthology. The organism may not use every step.
Class: Metabolism > Lipid metabolism

beta-Oxidation (module M00087, complete in this genome):
1) Palmitoyl-CoA => trans-Hexadec-2-enoyl-CoA. Palmitoyl-CoA + FAD <=> trans-Hexadec-2-enoyl-CoA + FADH2 (R01279, EC 1.3.3.6, 1.3.8.7, 1.3.8.8, 1.3.8.9). Catalysed by acyl-CoA oxidase: 115178807, acox3 (115198552), acox1 (115208632); acyl-CoA dehydrogenase: acadm (115157647); long-chain-acyl-CoA dehydrogenase: acadl (115179855); very long chain acyl-CoA dehydrogenase: acadvl (115155021).
2) trans-Hexadec-2-enoyl-CoA <=> (S)-3-Hydroxyhexadecanoyl-CoA. (S)-3-Hydroxyhexadecanoyl-CoA <=> trans-Hexadec-2-enoyl-CoA + H2O (R04738, EC 4.2.1.17). Catalysed by enoyl-CoA hydratase: echs1 (115194054); enoyl-CoA hydratase / 3-hydroxyacyl-CoA dehydrogenase / 3,2-trans-enoyl-CoA isomerase: ehhadh (115155396); enoyl-CoA hydratase / long-chain 3-hydroxyacyl-CoA dehydrogenase: 115162017, hadhab (115172268).
3) (S)-3-Hydroxyhexadecanoyl-CoA <=> 3-Oxopalmitoyl-CoA. (S)-3-Hydroxyhexadecanoyl-CoA + NAD+ <=> 3-Oxopalmitoyl-CoA + NADH + H+ (R04737, EC 1.1.1.211, 1.1.1.35). Catalysed by 3-hydroxyacyl-CoA dehydrogenase: 115191729, 115202298; enoyl-CoA hydratase / 3-hydroxyacyl-CoA dehydrogenase / 3,2-trans-enoyl-CoA isomerase: ehhadh; enoyl-CoA hydratase / long-chain 3-hydroxyacyl-CoA dehydrogenase: 115162017, hadhab.
4) 3-Oxopalmitoyl-CoA <=> Tetradecanoyl-CoA + Acetyl-CoA. Tetradecanoyl-CoA + Acetyl-CoA <=> CoA + 3-Oxopalmitoyl-CoA (R03991, EC 2.3.1.16). Catalysed by acetyl-CoA acyltransferase 2: 115164358, acaa2 (115200294); acetyl-CoA acyltransferase: hadhb (115207341); acetyl-CoA acyltransferase 1: acaa1 (115183174).
5) Tetradecanoyl-CoA => trans-Tetradec-2-enoyl-CoA. Tetradecanoyl-CoA + FAD <=> trans-Tetradec-2-enoyl-CoA + FADH2 (R03990, EC 1.3.3.6, 1.3.8.7, 1.3.8.8, 1.3.8.9). Catalysed by acyl-CoA oxidase: 115178807, acox3, acox1; acyl-CoA dehydrogenase: acadm; long-chain-acyl-CoA dehydrogenase: acadl; very long chain acyl-CoA dehydrogenase: acadvl.
6) trans-Tetradec-2-enoyl-CoA <=> (S)-3-Hydroxytetradecanoyl-CoA. (S)-3-Hydroxytetradecanoyl-CoA <=> trans-Tetradec-2-enoyl-CoA + H2O (R04740, EC 4.2.1.17). Catalysed by enoyl-CoA hydratase: echs1; enoyl-CoA hydratase / 3-hydroxyacyl-CoA dehydrogenase / 3,2-trans-enoyl-CoA isomerase: ehhadh; enoyl-CoA hydratase / long-chain 3-hydroxyacyl-CoA dehydrogenase: 115162017, hadhab.
7) (S)-3-Hydroxytetradecanoyl-CoA <=> 3-Oxotetradecanoyl-CoA. (S)-3-Hydroxytetradecanoyl-CoA + NAD+ <=> 3-Oxotetradecanoyl-CoA + NADH (R04739, EC 1.1.1.211, 1.1.1.35). Catalysed by 3-hydroxyacyl-CoA dehydrogenase: 115191729, 115202298; enoyl-CoA hydratase / 3-hydroxyacyl-CoA dehydrogenase / 3,2-trans-enoyl-CoA isomerase: ehhadh; enoyl-CoA hydratase / long-chain 3-hydroxyacyl-CoA dehydrogenase: 115162017, hadhab.
8) 3-Oxotetradecanoyl-CoA <=> Lauroyl-CoA + Acetyl-CoA. Lauroyl-CoA + Acetyl-CoA <=> CoA + 3-Oxotetradecanoyl-CoA (R03858, EC 2.3.1.16). Catalysed by acetyl-CoA acyltransferase 2: 115164358, acaa2; acetyl-CoA acyltransferase: hadhb; acetyl-CoA acyltransferase 1: acaa1.
9) Lauroyl-CoA => 2-trans-Dodecenoyl-CoA. Lauroyl-CoA + FAD <=> 2-trans-Dodecenoyl-CoA + FADH2 (R03857, EC 1.3.3.6, 1.3.8.7, 1.3.8.8). Catalysed by acyl-CoA oxidase: 115178807, acox3, acox1; acyl-CoA dehydrogenase: acadm; long-chain-acyl-CoA dehydrogenase: acadl.
10) 2-trans-Dodecenoyl-CoA <=> (S)-3-Hydroxydodecanoyl-CoA. (S)-3-Hydroxydodecanoyl-CoA <=> 2-trans-Dodecenoyl-CoA + H2O (R04170, EC 4.2.1.17). Catalysed by enoyl-CoA hydratase: echs1; enoyl-CoA hydratase / 3-hydroxyacyl-CoA dehydrogenase / 3,2-trans-enoyl-CoA isomerase: ehhadh; enoyl-CoA hydratase / long-chain 3-hydroxyacyl-CoA dehydrogenase: 115162017, hadhab.
11) (S)-3-Hydroxydodecanoyl-CoA <=> 3-Oxododecanoyl-CoA. (S)-3-Hydroxydodecanoyl-CoA + NAD+ <=> 3-Oxododecanoyl-CoA + NADH + H+ (R04741, EC 1.1.1.211, 1.1.1.35). Catalysed by 3-hydroxyacyl-CoA dehydrogenase: 115191729, 115202298; enoyl-CoA hydratase / 3-hydroxyacyl-CoA dehydrogenase / 3,2-trans-enoyl-CoA isomerase: ehhadh; enoyl-CoA hydratase / long-chain 3-hydroxyacyl-CoA dehydrogenase: 115162017, hadhab.
12) 3-Oxododecanoyl-CoA <=> Decanoyl-CoA + Acetyl-CoA. Decanoyl-CoA + Acetyl-CoA <=> CoA + 3-Oxododecanoyl-CoA (R04742, EC 2.3.1.16). Catalysed by acetyl-CoA acyltransferase 2: 115164358, acaa2; acetyl-CoA acyltransferase: hadhb; acetyl-CoA acyltransferase 1: acaa1.
13) Decanoyl-CoA => trans-Dec-2-enoyl-CoA. Decanoyl-CoA + FAD <=> trans-Dec-2-enoyl-CoA + FADH2 (R04754, EC 1.3.3.6, 1.3.8.7, 1.3.8.8). Catalysed by acyl-CoA oxidase: 115178807, acox3, acox1; acyl-CoA dehydrogenase: acadm; long-chain-acyl-CoA dehydrogenase: acadl.
14) trans-Dec-2-enoyl-CoA <=> (S)-Hydroxydecanoyl-CoA. (S)-Hydroxydecanoyl-CoA <=> trans-Dec-2-enoyl-CoA + H2O (R04744, EC 4.2.1.17). Catalysed by enoyl-CoA hydratase: echs1; enoyl-CoA hydratase / 3-hydroxyacyl-CoA dehydrogenase / 3,2-trans-enoyl-CoA isomerase: ehhadh; enoyl-CoA hydratase / long-chain 3-hydroxyacyl-CoA dehydrogenase: 115162017, hadhab.
15) (S)-Hydroxydecanoyl-CoA <=> 3-Oxodecanoyl-CoA. (S)-Hydroxydecanoyl-CoA + NAD+ <=> 3-Oxodecanoyl-CoA + NADH + H+ (R04743, EC 1.1.1.211, 1.1.1.35). Catalysed by 3-hydroxyacyl-CoA dehydrogenase: 115191729, 115202298; enoyl-CoA hydratase / 3-hydroxyacyl-CoA dehydrogenase / 3,2-trans-enoyl-CoA isomerase: ehhadh; enoyl-CoA hydratase / long-chain 3-hydroxyacyl-CoA dehydrogenase: 115162017, hadhab.
16) 3-Oxodecanoyl-CoA <=> Octanoyl-CoA + Acetyl-CoA. Octanoyl-CoA + Acetyl-CoA <=> CoA + 3-Oxodecanoyl-CoA (R03778, EC 2.3.1.16). Catalysed by acetyl-CoA acyltransferase 2: 115164358, acaa2; acetyl-CoA acyltransferase: hadhb; acetyl-CoA acyltransferase 1: acaa1.
17) Octanoyl-CoA => trans-Oct-2-enoyl-CoA. Octanoyl-CoA + FAD <=> trans-Oct-2-enoyl-CoA + FADH2 (R03777, EC 1.3.3.6, 1.3.8.7, 1.3.8.8). Catalysed by acyl-CoA oxidase: 115178807, acox3, acox1; acyl-CoA dehydrogenase: acadm; long-chain-acyl-CoA dehydrogenase: acadl.
18) trans-Oct-2-enoyl-CoA <=> (S)-3-Hydroxyoctanoyl-CoA. (S)-3-Hydroxyoctanoyl-CoA <=> trans-Oct-2-enoyl-CoA + H2O (R04746, EC 4.2.1.17). Catalysed by enoyl-CoA hydratase: echs1; enoyl-CoA hydratase / 3-hydroxyacyl-CoA dehydrogenase / 3,2-trans-enoyl-CoA isomerase: ehhadh; enoyl-CoA hydratase / long-chain 3-hydroxyacyl-CoA dehydrogenase: 115162017, hadhab.
19) (S)-3-Hydroxyoctanoyl-CoA <=> 3-Oxooctanoyl-CoA. (S)-3-Hydroxyoctanoyl-CoA + NAD+ <=> 3-Oxooctanoyl-CoA + NADH + H+ (R04745, EC 1.1.1.211, 1.1.1.35). Catalysed by 3-hydroxyacyl-CoA dehydrogenase: 115191729, 115202298; enoyl-CoA hydratase / 3-hydroxyacyl-CoA dehydrogenase / 3,2-trans-enoyl-CoA isomerase: ehhadh; enoyl-CoA hydratase / long-chain 3-hydroxyacyl-CoA dehydrogenase: 115162017, hadhab.
20) 3-Oxooctanoyl-CoA <=> Hexanoyl-CoA + Acetyl-CoA. Hexanoyl-CoA + Acetyl-CoA <=> CoA + 3-Oxooctanoyl-CoA (R04747, EC 2.3.1.16). Catalysed by acetyl-CoA acyltransferase 2: 115164358, acaa2; acetyl-CoA acyltransferase: hadhb; acetyl-CoA acyltransferase 1: acaa1.
21) Hexanoyl-CoA => trans-Hex-2-enoyl-CoA. Hexanoyl-CoA + FAD <=> trans-Hex-2-enoyl-CoA + FADH2 (R04751, EC 1.3.3.6, 1.3.8.1, 1.3.8.5, 1.3.8.7, 1.3.8.8). Catalysed by acyl-CoA oxidase: 115178807, acox3, acox1; butyryl-CoA dehydrogenase: 115159775, 115203884; acyl-CoA dehydrogenase: acadm; long-chain-acyl-CoA dehydrogenase: acadl; short-chain 2-methylacyl-CoA dehydrogenase: 115190110.
22) trans-Hex-2-enoyl-CoA <=> (S)-Hydroxyhexanoyl-CoA. (S)-Hydroxyhexanoyl-CoA <=> trans-Hex-2-enoyl-CoA + H2O (R04749, EC 4.2.1.17). Catalysed by enoyl-CoA hydratase: echs1; enoyl-CoA hydratase / 3-hydroxyacyl-CoA dehydrogenase / 3,2-trans-enoyl-CoA isomerase: ehhadh; enoyl-CoA hydratase / long-chain 3-hydroxyacyl-CoA dehydrogenase: 115162017, hadhab.
23) (S)-Hydroxyhexanoyl-CoA <=> 3-Oxohexanoyl-CoA. (S)-Hydroxyhexanoyl-CoA + NAD+ <=> 3-Oxohexanoyl-CoA + NADH + H+ (R04748, EC 1.1.1.211, 1.1.1.35). Catalysed by 3-hydroxyacyl-CoA dehydrogenase: 115191729, 115202298; enoyl-CoA hydratase / 3-hydroxyacyl-CoA dehydrogenase / 3,2-trans-enoyl-CoA isomerase: ehhadh; enoyl-CoA hydratase / long-chain 3-hydroxyacyl-CoA dehydrogenase: 115162017, hadhab.
24) 3-Oxohexanoyl-CoA <=> Butanoyl-CoA + Acetyl-CoA. Acetyl-CoA + Butanoyl-CoA <=> CoA + 3-Oxohexanoyl-CoA (R01177, EC 2.3.1.16, 2.3.1.9). Catalysed by acetyl-CoA C-acetyltransferase: acat1 (115154376), acat2 (115175777); acetyl-CoA acyltransferase 2: 115164358, acaa2; acetyl-CoA acyltransferase: hadhb; acetyl-CoA acyltransferase 1: acaa1.
25) Butanoyl-CoA => Crotonoyl-CoA. Butanoyl-CoA + FAD <=> FADH2 + Crotonoyl-CoA (R01175, EC 1.3.3.6, 1.3.8.1, 1.3.8.7). Catalysed by acyl-CoA oxidase: 115178807, acox3, acox1; butyryl-CoA dehydrogenase: 115159775, 115203884; acyl-CoA dehydrogenase: acadm; short-chain 2-methylacyl-CoA dehydrogenase: 115190110.
26) Crotonoyl-CoA <=> (S)-3-Hydroxybutanoyl-CoA. (S)-3-Hydroxybutanoyl-CoA <=> Crotonoyl-CoA + H2O (R03026, EC 4.2.1.17). Catalysed by enoyl-CoA hydratase: echs1; enoyl-CoA hydratase / 3-hydroxyacyl-CoA dehydrogenase / 3,2-trans-enoyl-CoA isomerase: ehhadh; enoyl-CoA hydratase / long-chain 3-hydroxyacyl-CoA dehydrogenase: 115162017, hadhab.
27) (S)-3-Hydroxybutanoyl-CoA <=> Acetoacetyl-CoA. (S)-3-Hydroxybutanoyl-CoA + NAD+ <=> Acetoacetyl-CoA + NADH + H+ (R01975, EC 1.1.1.35). Catalysed by 3-hydroxyacyl-CoA dehydrogenase: 115191729, 115202298; enoyl-CoA hydratase / 3-hydroxyacyl-CoA dehydrogenase / 3,2-trans-enoyl-CoA isomerase: ehhadh.
28) Acetoacetyl-CoA <=> Acetyl-CoA. 2 Acetyl-CoA <=> CoA + Acetoacetyl-CoA (R00238, EC 2.3.1.16, 2.3.1.9). Catalysed by acetyl-CoA C-acetyltransferase: acat1, acat2; acetyl-CoA acyltransferase 2: 115164358, acaa2; acetyl-CoA acyltransferase: hadhb; acetyl-CoA acyltransferase 1: acaa1.

Further reactions:
- Hexadecanoic acid <=> Palmitoyl-CoA. ATP + Hexadecanoic acid + CoA <=> AMP + Palmitoyl-CoA + Diphosphate (R01280, EC 6.2.1.3). Catalysed by long-chain-fatty-acid---CoA ligase: 115148550, 115149000, 115154012, 115154458, 115156865, acsl5 (115161673), 115163632, 115164541, 115168052, 115169833, acsl1a (115192069), acsl2 (115200105), 115202052, 115205514, 115206524; long-chain-fatty-acid---CoA ligase: acsbg2 (115158325), 115164760, 115192554, 115199882.
- L-Palmitoylcarnitine => Palmitoyl-CoA. Palmitoyl-CoA + L-Carnitine <=> CoA + L-Palmitoylcarnitine (R01923, EC 2.3.1.21). Catalysed by carnitine O-palmitoyltransferase 1, liver isoform: 115152077, 115160513, 115166773, cpt1a2b (115170852), cpt1ab (115197187), 115197256, 115203631; carnitine O-palmitoyltransferase 2: cpt2 (115158680).
- cis,cis-3,6-Dodecadienoyl-CoA <=> trans,cis-Lauro-2,6-dienoyl-CoA (R04756, EC 5.3.3.8). Catalysed by enoyl-CoA hydratase / 3-hydroxyacyl-CoA dehydrogenase / 3,2-trans-enoyl-CoA isomerase: ehhadh; Delta3-Delta2-enoyl-CoA isomerase: eci2 (115154068), 115195859.
- Primary alcohol <=> Aldehyde. Primary alcohol + NAD+ <=> Aldehyde + NADH + H+ (R00623, EC 1.1.1.1). Catalysed by S-(hydroxymethyl)glutathione dehydrogenase / alcohol dehydrogenase: 115170864, 115172476, 115204878.
- Aldehyde <=> Fatty acid. Aldehyde + NAD+ + H2O <=> Fatty acid + NADH + H+ (R00631, EC 1.2.1.3). Catalysed by aldehyde dehydrogenase (NAD+): 115154983, 115163802, 115163804, aldh16a1 (115170831), 115176642, 115182238, 115205493, 115205494, 115205496, 115205497, 115206671; aldehyde dehydrogenase family 9 member A1: aldh9a1b (115157269), aldh9a1a.1 (115158685); aldehyde dehydrogenase family 7 member A1: aldh7a1 (115160058).

Modules complete in this genome:
- beta-Oxidation, acyl-CoA synthesis (M00086)
- beta-Oxidation (M00087)
